A KEGG organism pathway
Organism: Liquorilactobacillus nagelii (Prokaryotes > Bacteria > Bacilli > Liquorilactobacillus)
The steps and any description are KEGG's general ones. This genome's genes are matched to them by orthology.

Reactions
Succinate semialdehyde => Succinate. Succinate semialdehyde + NAD+ + H2O <=> Succinate + NADH + H+ (R00713, EC 1.2.1.16). Catalysed by succinate-semialdehyde dehydrogenase / glutarate-semialdehyde dehydrogenase: BSQ50_00430, BSQ50_11430.
Succinate semialdehyde => Succinate. Succinate semialdehyde + NADP+ + H2O <=> Succinate + NADPH + H+ (R00714, EC 1.2.1.16, 1.2.1.79). Catalysed by succinate-semialdehyde dehydrogenase / glutarate-semialdehyde dehydrogenase: BSQ50_00430, BSQ50_11430.
L-Glutamate <=> Ammonia + 2-Oxoglutarate. L-Glutamate + NADP+ + H2O <=> 2-Oxoglutarate + Ammonia + NADPH + H+ (R00248, EC 1.4.1.13). Catalysed by glutamate synthase (NADPH) large chain: BSQ50_11510; glutamate synthase (NADPH) small chain: BSQ50_11505.
L-Glutamine + 2-Oxoglutarate => L-Glutamate. 2 L-Glutamate + NADP+ <=> L-Glutamine + 2-Oxoglutarate + NADPH + H+ (R00114, EC 1.4.1.13). Catalysed by glutamate synthase (NADPH) large chain: BSQ50_11510; glutamate synthase (NADPH) small chain: BSQ50_11505.
L-Glutamate => L-Glutamine. ATP + L-Glutamate + Ammonia <=> ADP + Orthophosphate + L-Glutamine (R00253, EC 6.3.1.2). Catalysed by glutamine synthetase: BSQ50_07300.
L-Glutamine => Ammonia + L-Glutamate. L-Glutamine + H2O <=> L-Glutamate + Ammonia (R00256, EC 3.5.1.2, 6.3.5.5). Catalysed by carbamoyl-phosphate synthase large subunit: BSQ50_04330; carbamoyl-phosphate synthase small subunit: BSQ50_04325; phosphoribosylformylglycinamidine synthase subunit PurQ / glutaminase: BSQ50_07670.
L-Glutamine => Carbamoyl phosphate. 2 ATP + L-Glutamine + HCO3- + H2O <=> 2 ADP + Orthophosphate + L-Glutamate + Carbamoyl phosphate (R00575, EC 6.3.5.5). Catalysed by carbamoyl-phosphate synthase large subunit: BSQ50_04330; carbamoyl-phosphate synthase small subunit: BSQ50_04325.
L-Glutamine => D-Glucosamine 6-phosphate. L-Glutamine + D-Fructose 6-phosphate <=> L-Glutamate + D-Glucosamine 6-phosphate (R00768, EC 2.6.1.16). Catalysed by glutamine---fructose-6-phosphate transaminase (isomerizing): BSQ50_05705.
L-Glutamine => 5-Phosphoribosylamine. 5-Phosphoribosylamine + Diphosphate + L-Glutamate <=> L-Glutamine + 5-Phospho-alpha-D-ribose 1-diphosphate + H2O (R01072, EC 2.4.2.14). Catalysed by amidophosphoribosyltransferase: BSQ50_07660.
L-Asparagine => L-Aspartate. L-Asparagine + H2O <=> L-Aspartate + Ammonia (R00485, EC 3.5.1.1). Catalysed by L-asparaginase: BSQ50_08760.
L-Aspartate => Fumarate. L-Aspartate <=> Fumarate + Ammonia (R00490, EC 4.3.1.1). Catalysed by aspartate ammonia-lyase: BSQ50_04405.
L-Aspartate <=> D-Aspartate (R00491, EC 5.1.1.13). Catalysed by aspartate racemase: BSQ50_00525.
L-Aspartate <=> L-Asparagine. ATP + L-Aspartate + L-Glutamine + H2O <=> AMP + Diphosphate + L-Asparagine + L-Glutamate (R00578, EC 6.3.5.4). Catalysed by asparagine synthase (glutamine-hydrolysing): BSQ50_03675.
L-Aspartate => N6-(1,2-Dicarboxyethyl)-AMP. GTP + IMP + L-Aspartate <=> GDP + Orthophosphate + N6-(1,2-Dicarboxyethyl)-AMP (R01135, EC 6.3.4.4). Catalysed by adenylosuccinate synthase: BSQ50_00060.
N6-(1,2-Dicarboxyethyl)-AMP => Fumarate. N6-(1,2-Dicarboxyethyl)-AMP <=> Fumarate + AMP (R01083, EC 4.3.2.2). Catalysed by adenylosuccinate lyase: BSQ50_07685.
L-Aspartate => N-Carbamoyl-L-aspartate. Carbamoyl phosphate + L-Aspartate <=> Orthophosphate + N-Carbamoyl-L-aspartate (R01397, EC 2.1.3.2). Catalysed by aspartate carbamoyltransferase catalytic subunit: BSQ50_04315.
L-Aspartate => N-(L-Arginino)succinate. ATP + L-Citrulline + L-Aspartate <=> AMP + Diphosphate + N-(L-Arginino)succinate (R01954, EC 6.3.4.5). Catalysed by argininosuccinate synthase: BSQ50_01770.
N-(L-Arginino)succinate => Fumarate. N-(L-Arginino)succinate <=> Fumarate + L-Arginine (R01086, EC 4.3.2.1). Catalysed by argininosuccinate lyase: BSQ50_01765.

Compounds on the reference map, across all species
Ammonia; Pyruvate; L-Glutamate; 2-Oxoglutarate; Oxaloacetate; L-Alanine; Succinate; L-Aspartate; L-Glutamine; Fumarate; L-Asparagine; Citrate; Carbamoyl phosphate; Succinate semialdehyde; 4-Aminobutanoate; D-Glucosamine 6-phosphate; D-Aspartate; N-Carbamoyl-L-aspartate; 2-Oxoglutaramate; N-Acetyl-L-aspartate; 2-Oxosuccinamate; 5-Phosphoribosylamine; N-(L-Arginino)succinate; N6-(1,2-Dicarboxyethyl)-AMP; (S)-1-Pyrroline-5-carboxylate; N-Acetylaspartylglutamate; beta-Citryl-L-glutamate; N-Acetylaspartylglutamylglutamate

This pathway is Alanine, aspartate and glutamate metabolism - Liquorilactobacillus nagelii.
KEGG pathway lng00250
Class: Metabolism > Amino acid metabolism

Related pathways
Glycolysis / Gluconeogenesis; Citrate cycle (TCA cycle); Arginine biosynthesis; Purine metabolism; Pyrimidine metabolism; Glycine, serine and threonine metabolism; Monobactam biosynthesis; Lysine biosynthesis; Arginine and proline metabolism; Histidine metabolism; Cyanoamino acid metabolism; D-Amino acid metabolism; Glutathione metabolism; Amino sugar and nucleotide sugar metabolism; Pyruvate metabolism; Glyoxylate and dicarboxylate metabolism; Butanoate metabolism; C5-Branched dibasic acid metabolism; Nicotinate and nicotinamide metabolism; Pantothenate and CoA biosynthesis; Porphyrin metabolism; Nitrogen metabolism
